Arginine and proline metabolism in Corynebacterium glyciniphilum AJ 3170
Subsystem of EMBL GEMs Corynebacterium glyciniphilum AJ 3170, a genome-scale metabolic model of Corynebacterium glyciniphilum AJ 3170. It holds 25 reactions and 25 genes.
The model file names no subsystems; reactions are grouped by the subsystem or pathway that their identifiers have in BiGG, VMH, KEGG or MetaCyc, so a group may be only a fragment of its pathway.

- N2-Acetyl-L-ornithine + H2O => Acetate + Ornithine in the cytosol. Acetylornithine deacetylase (EC 3.5.1.16), encoded by WP_038552596.1.
- Carbamoyl phosphate + Ornithine <=> L-Citrulline + H+ + Phosphate in the cytosol. Ornithine carbamoyltransferase (EC 2.1.3.3), encoded by WP_038548911.1.
- L-Aspartate + ATP + L-Citrulline => AMP + N(omega)-(L-Arginino)succinate + H+ + Diphosphate in the cytosol. Argininosuccinate synthase (EC 6.3.4.5), encoded by WP_038548908.1.
- N(omega)-(L-Arginino)succinate <=> L-Arginine + Fumarate in the cytosol. Argininosuccinate lyase (EC 4.3.2.1), encoded by WP_038552288.1.
- L-Arginine + H+ => Agmatine + CO2 in the cytosol. Arginine decarboxylase (EC 4.1.1.19), no gene assigned.
- Agmatine + H2O => Putrescine + Urea in the cytosol. Agmatinase (EC 3.5.3.11), encoded by WP_038547093.1.
- 2-Oxoglutarate + Putrescine => 4-Aminobutanal + L-Glutamate in the cytosol. Putrescine Transaminase (EC 2.6.1.82), no gene assigned.
- 4-Aminobutanal + H2O + Nicotinamide adenine dinucleotide => 4-Aminobutanoate + 2 H+ + Nicotinamide adenine dinucleotide - reduced in the cytosol. Aminobutyraldehyde dehydrogenase (EC 1.2.1.3), encoded by WP_052540579.1 or WP_081803729.1.
- 4-Aminobutanoate + 2-Oxoglutarate => L-Glutamate + Succinic semialdehyde in the cytosol. 4-aminobutyrate transaminase (EC 2.6.1.19), encoded by WP_038545531.1 or WP_052540048.1.
- Acetyl-CoA + L-Glutamate => N-Acetyl-L-glutamate + Coenzyme A + H+ in the cytosol. N-acetylglutamate synthase (EC 2.3.1.1), encoded by WP_081803860.1.
- N-Acetyl-L-glutamate + ATP => N-Acetyl-L-glutamyl 5-phosphate + ADP in the cytosol. Acetylglutamate kinase (EC 2.7.2.8), encoded by WP_038548918.1.
- N-Acetyl-L-glutamate 5-semialdehyde + Nicotinamide adenine dinucleotide phosphate + Phosphate <=> N-Acetyl-L-glutamyl 5-phosphate + H+ + Nicotinamide adenine dinucleotide phosphate - reduced in the cytosol. N-acetyl-g-glutamyl-phosphate reductase (EC 1.2.1.38), encoded by WP_038548923.1.
- N2-Acetyl-L-ornithine + 2-Oxoglutarate <=> N-Acetyl-L-glutamate 5-semialdehyde + L-Glutamate in the cytosol. Acetylornithine transaminase (EC 2.6.1.11), encoded by WP_038548914.1.
- N-Acetyl-L-glutamate 5-semialdehyde + H2O => Acetate + L-Glutamate 5-semialdehyde in the cytosol. N-acetylornithine deacetylase, encoded by WP_038552596.1.
- ATP + L-Glutamate => ADP + L-Glutamate 5-phosphate in the cytosol. Glutamate 5-kinase (EC 2.7.2.11), encoded by WP_038549527.1.
- L-Glutamate 5-phosphate + H+ + Nicotinamide adenine dinucleotide phosphate - reduced => L-Glutamate 5-semialdehyde + Nicotinamide adenine dinucleotide phosphate + Phosphate in the cytosol. Glutamate-5-semialdehyde dehydrogenase (EC 1.2.1.41), encoded by WP_081803900.1.
- L-Glutamate 5-phosphate + H+ + Nicotinamide adenine dinucleotide - reduced => L-Glutamate 5-semialdehyde + Nicotinamide adenine dinucleotide + Phosphate in the cytosol. Glutamate 5 semialdehyde dehydrogenase (EC 1.2.1.41), encoded by WP_081803900.1.
- H2O + Nicotinamide adenine dinucleotide + Succinic semialdehyde => 2 H+ + Nicotinamide adenine dinucleotide - reduced + Succinate in the cytosol. Succinate-semialdehyde dehydrogenase (NAD) (EC 1.2.1.24), encoded by WP_038545514.1 or WP_038545534.1 or WP_081803880.1 or (WP_038545222.1 and WP_038545514.1).
- H2O + Nicotinamide adenine dinucleotide phosphate + Succinic semialdehyde => 2 H+ + Nicotinamide adenine dinucleotide phosphate - reduced + Succinate in the cytosol. Succinate-semialdehyde dehydrogenase (NADP) (EC 1.2.1.79), encoded by WP_038545222.1 or WP_038545514.1 or WP_038545534.1 or WP_038549560.1 or WP_081803880.1 or (WP_038545222.1 and WP_038545514.1).
- Ornithine => Ammonium + L-Proline in the cytosol. Ornithine cyclodeaminase (EC 4.3.1.12), encoded by WP_038545945.1 or WP_038548152.1.
- Flavin adenine dinucleotide oxidized + L-Proline => 1-Pyrroline-5-carboxylate + Flavin adenine dinucleotide reduced + H+ in the cytosol. Proline dehydrogenase (EC 1.5.99.8), encoded by WP_038550403.1.
- 1-Pyrroline-5-carboxylate + 2 H2O + Nicotinamide adenine dinucleotide => L-Glutamate + H+ + Nicotinamide adenine dinucleotide - reduced in the cytosol. 1-pyrroline-5-carboxylate dehydrogenase (EC 1.5.1.12), encoded by WP_038550403.1.
- 1-Pyrroline-5-carboxylate + 2 H+ + Nicotinamide adenine dinucleotide phosphate - reduced => Nicotinamide adenine dinucleotide phosphate + L-Proline in the cytosol. Pyrroline-5-carboxylate reductase (EC 1.5.1.2), encoded by WP_038546111.1.
- 1-Pyrroline-5-carboxylate + 2 H+ + Nicotinamide adenine dinucleotide - reduced => Nicotinamide adenine dinucleotide + L-Proline in the cytosol. Pyrroline-5-carboxylate reductase(nadh) (EC 1.5.99.8), encoded by WP_038546111.1.
- 2 ATP + L-Glutamine + H2O + Bicarbonate => 2 ADP + Carbamoyl phosphate + L-Glutamate + 2 H+ + Phosphate in the cytosol. Carbamoyl-phosphate synthase (glutamine-hydrolysing) (EC 6.3.5.5), encoded by WP_052539913.1.

Genes: WP_038545531.1, WP_052540048.1, WP_052540579.1, WP_081803729.1, WP_038548918.1, WP_081803860.1, WP_038552596.1, WP_038548914.1, WP_038547093.1, WP_038548923.1, WP_038552288.1, WP_038548908.1, WP_052539913.1, WP_081803900.1, WP_038549527.1, WP_038548911.1, WP_038545945.1, WP_038548152.1, WP_038550403.1, WP_038546111.1, WP_038545514.1, WP_038545534.1, WP_081803880.1, WP_038545222.1, WP_038549560.1